RNA biosynthesis
Chlamydomonas reinhardtii, MapMan bin assignment (PLAZA 5.0)

Identifier: 15
Child terms with annotated genes: RNA biosynthesis > DNA-dependent RNA polymerase (Pol) complexes (16); RNA biosynthesis > RNA polymerase I-dependent transcription (3); RNA biosynthesis > RNA polymerase II-dependent transcription (75); RNA biosynthesis > RNA polymerase III-dependent transcription (13); RNA biosynthesis > transcriptional regulation (118); RNA biosynthesis > organelle machinery (20)

RNA biosynthesis > DNA-dependent RNA polymerase (Pol) complexes (16):
CHLRE_07g342352v5, CHLRE_02g075150v5, CHLRE_12g529600v5, CHLRE_01g002200v5, CHLRE_16g667750v5, CHLRE_10g419750v5, CHLRE_07g313185v5, CHLRE_16g680900v5, CHLRE_02g102800v5, CHLRE_12g542800v5, CHLRE_03g165750v5, CHLRE_12g505750v5, CHLRE_12g484100v5, CHLRE_13g565550v5, CHLRE_13g571650v5, CHLRE_09g403219v5

RNA biosynthesis > RNA polymerase I-dependent transcription (3):
CHLRE_01g070567v5, CHLRE_03g207950v5, CHLRE_14g632176v5

RNA biosynthesis > RNA polymerase II-dependent transcription (75):
- CHLRE_01g011200v5 (uncharacterized protein)
- CHLRE_01g011350v5 (uncharacterized protein)
- CHLRE_01g031050v5 (uncharacterized protein)
- CHLRE_01g041583v5 (uncharacterized protein)
- CHLRE_01g062902v5 (uncharacterized protein)
- CHLRE_02g073250v5 (uncharacterized protein)
- CHLRE_02g081200v5 (uncharacterized protein)
- CHLRE_02g084900v5 (uncharacterized protein)
- CHLRE_02g089150v5 (uncharacterized protein)
- CHLRE_02g104550v5 (uncharacterized protein)
- CHLRE_02g116300v5 (uncharacterized protein)
- CHLRE_03g172050v5 (uncharacterized protein)
- CHLRE_03g174476v5 (uncharacterized protein)
- CHLRE_03g179300v5 (uncharacterized protein)
- CHLRE_03g179550v5 (uncharacterized protein)
- CHLRE_03g189605v5 (uncharacterized protein)
- CHLRE_03g196000v5 (uncharacterized protein)
- CHLRE_03g196450v5 (uncharacterized protein)
- CHLRE_04g212650v5 (uncharacterized protein)
- CHLRE_04g213904v5 (uncharacterized protein)
- CHLRE_04g222100v5 (uncharacterized protein)
- CHLRE_06g256200v5 (uncharacterized protein)
- CHLRE_06g267150v5 (uncharacterized protein)
- CHLRE_06g272550v5 (uncharacterized protein)
- CHLRE_06g278600v5 (uncharacterized protein)
- CHLRE_06g279183v5 (uncharacterized protein)
- CHLRE_06g280500v5 (uncharacterized protein)
- CHLRE_06g284050v5 (uncharacterized protein)
- CHLRE_06g284450v5 (uncharacterized protein)
- CHLRE_06g297016v5 (uncharacterized protein)
- CHLRE_06g297550v5 (uncharacterized protein)
- CHLRE_07g328400v5 (uncharacterized protein)
- CHLRE_07g349450v5 (uncharacterized protein)
- CHLRE_07g349950v5 (uncharacterized protein)
- CHLRE_07g353350v5 (uncharacterized protein)
- CHLRE_07g354100v5 (uncharacterized protein)
- CHLRE_08g358616v5 (uncharacterized protein)
- CHLRE_08g370300v5 (uncharacterized protein)
- CHLRE_08g372500v5 (uncharacterized protein)
- CHLRE_08g385850v5 (uncharacterized protein)
- CHLRE_09g388000v5 (uncharacterized protein)
- CHLRE_09g391541v5 (uncharacterized protein)
- CHLRE_09g401600v5 (uncharacterized protein)
- CHLRE_09g403182v5 (uncharacterized protein)
- CHLRE_09g403300v5 (uncharacterized protein)
- CHLRE_10g424150v5 (uncharacterized protein)
- CHLRE_10g441000v5 (uncharacterized protein)
- CHLRE_10g462750v5 (uncharacterized protein)
- CHLRE_10g466550v5 (uncharacterized protein)
- CHLRE_11g467659v5 (uncharacterized protein)
- CHLRE_11g468377v5 (uncharacterized protein)
- CHLRE_11g476900v5 (uncharacterized protein)
- CHLRE_11g481550v5 (uncharacterized protein)
- CHLRE_12g505700v5 (uncharacterized protein)
- CHLRE_12g512700v5 (uncharacterized protein)
- CHLRE_12g520250v5 (uncharacterized protein)
- CHLRE_12g520850v5 (uncharacterized protein)
- CHLRE_12g526950v5 (uncharacterized protein)
- CHLRE_12g530700v5 (uncharacterized protein)
- CHLRE_12g556450v5 (uncharacterized protein)
- CHLRE_13g583500v5 (uncharacterized protein)
- CHLRE_14g625200v5 (uncharacterized protein)
- CHLRE_14g632783v5 (uncharacterized protein)
- CHLRE_15g636650v5 (uncharacterized protein)
- CHLRE_16g657000v5 (uncharacterized protein)
- CHLRE_16g672753v5 (uncharacterized protein)
- CHLRE_16g680050v5 (uncharacterized protein)
- CHLRE_16g687301v5 (uncharacterized protein)
- CHLRE_16g694204v5 (uncharacterized protein)
- CHLRE_17g706300v5 (uncharacterized protein)
- CHLRE_17g709800v5 (uncharacterized protein)
- CHLRE_17g711050v5 (uncharacterized protein)
- CHLRE_17g719550v5 (uncharacterized protein)
- CHLRE_17g725100v5 (uncharacterized protein)
- CHLRE_17g739450v5 (uncharacterized protein)

RNA biosynthesis > RNA polymerase III-dependent transcription (13):
- CHLRE_06g256420v5 (uncharacterized protein)
- CHLRE_07g314950v5 (uncharacterized protein)
- CHLRE_08g364250v5 (uncharacterized protein)
- CHLRE_10g440100v5 (uncharacterized protein)
- CHLRE_10g454650v5 (uncharacterized protein)
- CHLRE_10g464950v5 (uncharacterized protein)
- CHLRE_11g476376v5 (uncharacterized protein)
- CHLRE_12g497400v5 (uncharacterized protein)
- CHLRE_12g505700v5 (uncharacterized protein)
- CHLRE_12g518107v5 (uncharacterized protein)
- CHLRE_13g576250v5 (uncharacterized protein)
- CHLRE_15g640800v5 (uncharacterized protein)
- CHLRE_16g673900v5 (uncharacterized protein)

RNA biosynthesis > transcriptional regulation (118):
CHLRE_01g004600v5, CHLRE_01g009575v5, CHLRE_01g009650v5, CHLRE_01g011150v5, CHLRE_01g012200v5, CHLRE_01g014050v5, CHLRE_01g025050v5, CHLRE_01g033900v5, CHLRE_01g034350v5, CHLRE_01g043550v5, CHLRE_01g052300v5, CHLRE_01g055200v5, CHLRE_01g070932v5, CHLRE_02g079200v5, CHLRE_02g085150v5, CHLRE_02g095950v5, CHLRE_02g101950v5, CHLRE_02g103450v5, CHLRE_02g104700v5, CHLRE_02g108350v5, CHLRE_02g109683v5, CHLRE_02g110150v5, CHLRE_02g112750v5, CHLRE_03g144747v5, CHLRE_03g148250v5,
CHLRE_03g149201v5, CHLRE_03g149350v5, CHLRE_03g149400v5, CHLRE_03g153050v5, CHLRE_03g155450v5, CHLRE_03g163200v5, CHLRE_03g168050v5, CHLRE_03g172800v5, CHLRE_03g177700v5, CHLRE_03g184600v5, CHLRE_03g189650v5, CHLRE_03g197100v5, CHLRE_03g198800v5, CHLRE_03g200431v5, CHLRE_04g212700v5, CHLRE_04g216200v5, CHLRE_04g216204v5, CHLRE_04g218050v5, CHLRE_04g224600v5, CHLRE_04g228400v5, CHLRE_05g233551v5, CHLRE_05g241636v5, CHLRE_05g243000v5, CHLRE_06g253250v5, CHLRE_06g275350v5,
CHLRE_06g278229v5, CHLRE_06g284000v5, CHLRE_06g291250v5, CHLRE_06g297150v5, CHLRE_06g300600v5, CHLRE_06g305200v5, CHLRE_06g310500v5, CHLRE_07g319701v5, CHLRE_07g325722v5, CHLRE_07g325738v5, CHLRE_07g332250v5, CHLRE_07g335150v5, CHLRE_07g338900v5, CHLRE_07g345050v5, CHLRE_07g345350v5, CHLRE_07g349152v5, CHLRE_07g353555v5, CHLRE_07g354500v5, CHLRE_08g358532v5, CHLRE_08g358534v5, CHLRE_08g361400v5, CHLRE_08g367300v5, CHLRE_08g371052v5, CHLRE_08g375400v5, CHLRE_09g386753v5,
CHLRE_09g387150v5, CHLRE_09g388208v5, CHLRE_09g390023v5, CHLRE_09g399067v5, CHLRE_09g399289v5, CHLRE_09g416500v5, CHLRE_10g421550v5, CHLRE_10g430750v5, CHLRE_10g433350v5, CHLRE_10g435450v5, CHLRE_10g438850v5, CHLRE_10g460400v5, CHLRE_11g467577v5, CHLRE_11g481115v5, CHLRE_11g481800v5, CHLRE_12g489000v5, CHLRE_12g492200v5, CHLRE_12g495100v5, CHLRE_12g501600v5, CHLRE_12g502251v5, CHLRE_12g508644v5, CHLRE_12g514400v5, CHLRE_12g520650v5, CHLRE_12g521150v5, CHLRE_12g523000v5,
CHLRE_12g528400v5, CHLRE_12g550250v5, CHLRE_12g556400v5, CHLRE_14g620850v5, CHLRE_14g621050v5, CHLRE_16g650400v5, CHLRE_16g667450v5, CHLRE_16g667900v5, CHLRE_16g673250v5, CHLRE_16g674964v5, CHLRE_16g677382v5, CHLRE_16g683953v5, CHLRE_16g686100v5, CHLRE_16g689535v5, CHLRE_16g692250v5, CHLRE_16g692500v5, CHLRE_17g698233v5, CHLRE_17g746547v5

RNA biosynthesis > organelle machinery (20):
- CHLRE_01g038300v5 (uncharacterized protein)
- CHLRE_02g075600v5 (uncharacterized protein)
- CHLRE_02g142800v5 (uncharacterized protein)
- CHLRE_03g193400v5 (uncharacterized protein)
- CHLRE_03g194950v5 (uncharacterized protein)
- CHLRE_05g234652v5 (uncharacterized protein)
- CHLRE_06g284550v5 (uncharacterized protein)
- CHLRE_09g393800v5 (uncharacterized protein)
- CHLRE_09g408051v5 (uncharacterized protein)
- CHLRE_10g427000v5 (uncharacterized protein)
- CHLRE_10g445100v5 (uncharacterized protein)
- CHLRE_12g519900v5 (uncharacterized protein)
- CHLRE_12g542500v5 (uncharacterized protein)
- CHLRE_12g560750v5 (uncharacterized protein)
- CHLRE_14g611200v5 (uncharacterized protein)
- CHLRE_14g630871v5 (uncharacterized protein)
- CHLRE_16g651550v5 (uncharacterized protein)
- CHLRE_16g651650v5 (uncharacterized protein)
- CHLRE_16g692901v5 (uncharacterized protein)
- CHLRE_19g750397v5 (uncharacterized protein)
